Fatty acid activation (endoplasmic reticular) in Haemonchus contortus
Subsystem of Haecon_GEMv04 (haecon-GEM), a genome-scale metabolic model of Haemonchus contortus. It holds 55 reactions and 4 genes.

1. MAR02942, EC 6.2.1.3
   ATP + CoA + lauric acid → AMP + lauroyl-CoA + PPi  (endoplasmic reticulum)
   Genes: V3C99_001177 or V3C99_008910 or V3C99_019229

2. MAR02943, EC 6.2.1.3
   ATP + CoA + tridecylic acid → AMP + PPi + tridecanoyl-CoA  (endoplasmic reticulum)
   Genes: V3C99_001177 or V3C99_008910 or V3C99_019229

3. MAR02944, EC 6.2.1.3
   ATP + CoA + myristic acid → AMP + myristoyl-CoA + PPi  (endoplasmic reticulum)
   Genes: V3C99_001177 or V3C99_008910 or V3C99_019229

4. MAR02945, EC 6.2.1.3
   ATP + CoA + physeteric acid → 5-tetradecenoyl-CoA + AMP + PPi  (endoplasmic reticulum)
   Genes: V3C99_001177 or V3C99_008910 or V3C99_019229

5. MAR02946, EC 6.2.1.3
   (9E)-tetradecenoic acid + ATP + CoA → (9E)-tetradecenoyl-CoA + AMP + PPi  (endoplasmic reticulum)
   Genes: V3C99_001177 or V3C99_008910 or V3C99_019229

6. MAR02947, EC 6.2.1.3
   (7Z)-tetradecenoic acid + ATP + CoA → (7Z)-tetradecenoyl-CoA + AMP + PPi  (endoplasmic reticulum)
   Genes: V3C99_001177 or V3C99_008910 or V3C99_019229

7. MAR02948, EC 6.2.1.3
   ATP + CoA + pentadecylic acid → AMP + pentadecanoyl-CoA + PPi  (endoplasmic reticulum)
   Genes: V3C99_001177 or V3C99_008910 or V3C99_019229

8. Palmitate:CoA ligase (AMP-forming), EC 6.2.1.3
   ATP + CoA + palmitate → AMP + palmitoyl-CoA + PPi  (endoplasmic reticulum)
   Genes: V3C99_001177 or V3C99_008910 or V3C99_019229
   Evidence: PMID 8584017, 10548543, 17379924, 17681178

9. MAR02951, EC 6.2.1.3
   7-palmitoleic acid + ATP + CoA → 7-hexadecenoyl-CoA + AMP + PPi  (endoplasmic reticulum)
   Genes: V3C99_001177 or V3C99_008910 or V3C99_019229

10. MAR02952, EC 6.2.1.3
   ATP + CoA + palmitolate → AMP + palmitoleoyl-CoA + PPi  (endoplasmic reticulum)
   Genes: V3C99_001177 or V3C99_008910 or V3C99_019229
   Evidence: PMID 8584017, 9784915, 10479480

11. MAR02954, EC 6.2.1.3
   ATP + CoA + margaric acid → AMP + heptadecanoyl-CoA + PPi  (endoplasmic reticulum)
   Genes: V3C99_001177 or V3C99_008910 or V3C99_019229

12. MAR02955, EC 6.2.1.3
   (10Z)-heptadecenoic acid + ATP + CoA → (10Z)-heptadecenoyl-CoA + AMP + PPi  (endoplasmic reticulum)
   Genes: V3C99_001177 or V3C99_008910 or V3C99_019229

13. MAR02956, EC 6.2.1.3
   9-heptadecylenic acid + ATP + CoA → 9-heptadecenoyl-CoA + AMP + PPi  (endoplasmic reticulum)
   Genes: V3C99_001177 or V3C99_008910 or V3C99_019229

14. MAR02957, EC 6.2.1.3
   ATP + CoA + stearate → AMP + PPi + stearoyl-CoA  (endoplasmic reticulum)
   Genes: V3C99_001177 or V3C99_008910 or V3C99_017659 or V3C99_019229
   Evidence: PMID 8584017

15. MAR02959, EC 6.2.1.3
   ATP + CoA + oleate → AMP + oleoyl-CoA + PPi  (endoplasmic reticulum)
   Genes: V3C99_001177 or V3C99_008910 or V3C99_019229
   Evidence: PMID 8584017

16. MAR02961, EC 6.2.1.3
   ATP + CoA + elaidate → (9E)-octadecenoyl-CoA + AMP + PPi  (endoplasmic reticulum)
   Genes: V3C99_001177 or V3C99_008910 or V3C99_019229

17. MAR02962, EC 6.2.1.3
   (13Z)-octadecenoic acid + ATP + CoA → (13Z)-octadecenoyl-CoA + AMP + PPi  (endoplasmic reticulum)
   Genes: V3C99_001177 or V3C99_008910 or V3C99_019229

18. MAR02963, EC 6.2.1.3
   ATP + cis-vaccenic acid + CoA → AMP + cis-vaccenoyl-CoA + PPi  (endoplasmic reticulum)
   Genes: V3C99_001177 or V3C99_008910 or V3C99_019229

19. MAR02964, EC 6.2.1.3
   (6Z,9Z)-octadecadienoic acid + ATP + CoA → (6Z,9Z)-octadecadienoyl-CoA + AMP + PPi  (endoplasmic reticulum)
   Genes: V3C99_001177 or V3C99_008910 or V3C99_019229

20. MAR02965, EC 6.2.1.3
   ATP + CoA + nonadecylic acid → AMP + nonadecanoyl-CoA + PPi  (endoplasmic reticulum)
   Genes: V3C99_001177 or V3C99_008910 or V3C99_019229

21. MAR02966, EC 6.2.1.3
   ATP + CoA + eicosanoate → AMP + eicosanoyl-CoA + PPi  (endoplasmic reticulum)
   Genes: V3C99_001177 or V3C99_008910 or V3C99_019229

22. MAR02967, EC 6.2.1.3
   ATP + cis-gondoic acid + CoA → (11Z)-eicosenoyl-CoA + AMP + PPi  (endoplasmic reticulum)
   Genes: V3C99_001177 or V3C99_008910 or V3C99_019229

23. MAR02968, EC 6.2.1.3
   (13Z)-eicosenoic acid + ATP + CoA → (13Z)-eicosenoyl-CoA + AMP + PPi  (endoplasmic reticulum)
   Genes: V3C99_001177 or V3C99_008910 or V3C99_019229

24. MAR02969, EC 6.2.1.3
   9-eicosenoic acid + ATP + CoA → 9-eicosenoyl-CoA + AMP + PPi  (endoplasmic reticulum)
   Genes: V3C99_001177 or V3C99_008910 or V3C99_019229

25. MAR02970, EC 6.2.1.3
   8,11-eicosadienoic acid + ATP + CoA → (8Z,11Z)-eicosadienoyl-CoA + AMP + PPi  (endoplasmic reticulum)
   Genes: V3C99_001177 or V3C99_008910 or V3C99_019229

26. MAR02971, EC 6.2.1.3
   ATP + CoA + mead acid → (5Z,8Z,11Z)-eicosatrienoyl-CoA + AMP + PPi  (endoplasmic reticulum)
   Genes: V3C99_001177 or V3C99_008910 or V3C99_019229

27. MAR02972, EC 6.2.1.3
   ATP + CoA + heneicosanoic acid → AMP + heneicosanoyl-CoA + PPi  (endoplasmic reticulum)
   Genes: V3C99_001177 or V3C99_008910 or V3C99_019229

28. MAR02973, EC 6.2.1.3
   ATP + behenic acid + CoA → AMP + docosanoyl-CoA + PPi  (endoplasmic reticulum)
   Genes: V3C99_001177 or V3C99_008910 or V3C99_019229

29. MAR02974, EC 6.2.1.3
   ATP + cis-erucic acid + CoA → (13Z)-docosenoyl-CoA + AMP + PPi  (endoplasmic reticulum)
   Genes: V3C99_001177 or V3C99_008910 or V3C99_019229

30. MAR02975, EC 6.2.1.3
   ATP + cis-cetoleic acid + CoA → (11Z)-docosenoyl-CoA + AMP + PPi  (endoplasmic reticulum)
   Genes: V3C99_001177 or V3C99_008910 or V3C99_019229

31. MAR02976, EC 6.2.1.3
   ATP + CoA + tricosanoic acid → AMP + PPi + tricosanoyl-CoA  (endoplasmic reticulum)
   Genes: V3C99_001177 or V3C99_008910 or V3C99_019229

32. MAR02977, EC 6.2.1.3
   ATP + CoA + lignocerate → AMP + PPi + tetracosanoyl-CoA  (endoplasmic reticulum)
   Genes: V3C99_001177 or V3C99_008910 or V3C99_019229

33. MAR02978, EC 6.2.1.3
   ATP + CoA + nervonic acid → (15Z)-tetracosenoyl-CoA + AMP + PPi  (endoplasmic reticulum)
   Genes: V3C99_001177 or V3C99_008910 or V3C99_019229

34. MAR02979, EC 6.2.1.3
   ATP + cerotic acid + CoA → AMP + hexacosanoyl-CoA + PPi  (endoplasmic reticulum)
   Genes: V3C99_001177 or V3C99_008910 or V3C99_019229

35. MAR02980, EC 6.2.1.3
   ATP + CoA + ximenic acid → AMP + hexacosenoyl-CoA + PPi  (endoplasmic reticulum)
   Genes: V3C99_001177 or V3C99_008910 or V3C99_019229

36. MAR02981, EC 6.2.1.3
   ATP + CoA + linolenate → AMP + linolenoyl-CoA + PPi  (endoplasmic reticulum)
   Genes: V3C99_001177 or V3C99_008910 or V3C99_019229

37. MAR02982, EC 6.2.1.3
   ATP + CoA + stearidonic acid → (6Z,9Z,12Z,15Z)-octadecatetraenoyl-CoA + AMP + PPi  (endoplasmic reticulum)
   Genes: V3C99_001177 or V3C99_008910 or V3C99_019229

38. MAR02983, EC 6.2.1.3
   ATP + CoA + omega-3-arachidonic acid → (8Z,11Z,14Z,17Z)-eicosatetraenoyl-CoA + AMP + PPi  (endoplasmic reticulum)
   Genes: V3C99_001177 or V3C99_008910 or V3C99_019229

39. MAR02984, EC 6.2.1.3
   ATP + CoA + EPA → (5Z,8Z,11Z,14Z,17Z)-eicosapentaenoyl-CoA + AMP + PPi  (endoplasmic reticulum)
   Genes: V3C99_001177 or V3C99_008910 or V3C99_019229
   Evidence: PMID 10479480, 9784915

40. MAR02985, EC 6.2.1.3
   ATP + CoA + DPA → (7Z,10Z,13Z,16Z,19Z)-docosapentaenoyl-CoA + AMP + PPi  (endoplasmic reticulum)
   Genes: V3C99_001177 or V3C99_008910 or V3C99_019229

41. MAR02986, EC 6.2.1.3
   (9Z,12Z,15Z,18Z,21Z)-TPA + ATP + CoA → (9Z,12Z,15Z,18Z,21Z)-tetracosapentaenoyl-CoA + AMP + PPi  (endoplasmic reticulum)
   Genes: V3C99_001177 or V3C99_008910 or V3C99_019229

42. MAR02987, EC 6.2.1.3
   (6Z,9Z,12Z,15Z,18Z,21Z)-THA + ATP + CoA → (6Z,9Z,12Z,15Z,18Z,21Z)-tetracosahexaenoyl-CoA + AMP + PPi  (endoplasmic reticulum)
   Genes: V3C99_001177 or V3C99_008910 or V3C99_019229
   Evidence: PMID 9784915

43. MAR02988, EC 6.2.1.3
   ATP + CoA + DHA → (4Z,7Z,10Z,13Z,16Z,19Z)-docosahexaenoyl-CoA + AMP + PPi  (endoplasmic reticulum)
   Genes: V3C99_001177 or V3C99_008910 or V3C99_019229

44. MAR02989, EC 6.2.1.3
   (11Z,14Z,17Z)-eicosatrienoic acid + ATP + CoA → (11Z,14Z,17Z)-eicosatrienoyl-CoA + AMP + PPi  (endoplasmic reticulum)
   Genes: V3C99_001177 or V3C99_008910 or V3C99_019229

45. MAR02990, EC 6.2.1.3
   13,16,19-docosatrienoic acid + ATP + CoA → 13,16,19-docosatrienoyl-CoA + AMP + PPi  (endoplasmic reticulum)
   Genes: V3C99_001177 or V3C99_008910 or V3C99_019229

46. MAR02991, EC 6.2.1.3
   ATP + CoA + linoleate → AMP + linoleoyl-CoA + PPi  (endoplasmic reticulum)
   Genes: V3C99_001177 or V3C99_008910 or V3C99_019229
   Evidence: PMID 8584017

47. MAR02992, EC 6.2.1.3
   ATP + CoA + gamma-linolenate → AMP + gamma-linolenoyl-CoA + PPi  (endoplasmic reticulum)
   Genes: V3C99_001177 or V3C99_008910 or V3C99_019229
   Evidence: PMID 8584017

48. MAR02994, EC 6.2.1.3
   ATP + CoA + dihomo-gamma-linolenate → AMP + dihomo-gamma-linolenoyl-CoA + PPi  (endoplasmic reticulum)
   Genes: V3C99_001177 or V3C99_008910 or V3C99_019229

49. Arachidonate:CoA ligase (AMP-forming), EC 6.2.1.3
   arachidonate + ATP + CoA → AMP + arachidonyl-CoA + PPi  (endoplasmic reticulum)
   Genes: V3C99_001177 or V3C99_008910 or V3C99_019229
   Evidence: PMID 8584017, 12525535, 11889465

50. MAR02998, EC 6.2.1.3
   adrenic acid + ATP + CoA → (7Z,10Z,13Z,16Z)-docosatetraenoyl-CoA + AMP + PPi  (endoplasmic reticulum)
   Genes: V3C99_001177 or V3C99_008910 or V3C99_019229

51. MAR02999, EC 6.2.1.3
   (9Z,12Z,15Z,18Z)-TTA + ATP + CoA → (9Z,12Z,15Z,18Z)-tetracosatetraenoyl-CoA + AMP + PPi  (endoplasmic reticulum)
   Genes: V3C99_001177 or V3C99_008910 or V3C99_019229

52. MAR03000, EC 6.2.1.3
   (6Z,9Z,12Z,15Z,18Z)-TPA + ATP + CoA → (6Z,9Z,12Z,15Z,18Z)-tetracosapentaenoyl-CoA + AMP + PPi  (endoplasmic reticulum)
   Genes: V3C99_001177 or V3C99_008910 or V3C99_019229
   Evidence: PMID 10479480, 9784915

53. MAR03001, EC 6.2.1.3
   (4Z,7Z,10Z,13Z,16Z)-DPA + ATP + CoA → (4Z,7Z,10Z,13Z,16Z)-docosapentaenoyl-CoA + AMP + PPi  (endoplasmic reticulum)
   Genes: V3C99_001177 or V3C99_008910 or V3C99_019229

54. MAR03002, EC 6.2.1.3
   (11Z,14Z)-eicosadienoic acid + ATP + CoA → (11Z,14Z)-eicosadienoyl-CoA + AMP + PPi  (endoplasmic reticulum)
   Genes: V3C99_001177 or V3C99_008910 or V3C99_019229

55. MAR03003, EC 6.2.1.3
   (13Z,16Z)-docosadienoic acid + ATP + CoA → (13Z,16Z)-docosadienoyl-CoA + AMP + PPi  (endoplasmic reticulum)
   Genes: V3C99_001177 or V3C99_008910 or V3C99_019229

Genes: V3C99_001177, V3C99_008910, V3C99_019229, V3C99_017659